A KEGG organism pathway
Organism: Cytobacillus oceanisediminis (Prokaryotes > Bacteria > Bacilli > Cytobacillus)
The steps and any description are KEGG's general ones. This genome's genes are matched to them by orthology.

Reactions
- 1-Hydroxymethylnaphthalene => 1-Naphthaldehyde. 1-Hydroxymethylnaphthalene + NAD+ <=> 1-Naphthaldehyde + NADH + H+ (R06917, EC 1.1.1.1). Catalysed by S-(hydroxymethyl)glutathione dehydrogenase / alcohol dehydrogenase: A361_05180, A361_12685, A361_15750.
- (2-Naphthyl)methanol => 2-Naphthaldehyde. (2-Naphthyl)methanol + NAD+ <=> 2-Naphthaldehyde + NADH + H+ (R06927, EC 1.1.1.1). Catalysed by S-(hydroxymethyl)glutathione dehydrogenase / alcohol dehydrogenase: A361_05180, A361_12685, A361_15750.

This pathway is Naphthalene degradation - Cytobacillus oceanisediminis.
KEGG pathway bon00626
Class: Metabolism > Xenobiotics biodegradation and metabolism
